MapMan bin: Cell wall organisation > cellulose > cellulose synthase complex (CSC) > secondary cell wall CSC > regulatory protein (TED)
Species: Triticum dicoccoides
Database: MapMan bin assignment (PLAZA 5.0)
Identifier: 21.1.1.5.1
Parent bin: Cell wall organisation > cellulose > cellulose synthase complex (CSC) > secondary cell wall CSC

Genes assigned to this bin (2):
- TRIDC7BG037250
- TRIDC7AG045310
